MapMan bin: Phytohormone action > cytokinin > perception and signal transduction > receptor protein (AHK)
Species: Cardamine hirsuta
Database: MapMan bin assignment (PLAZA 5.0)
Identifier: 11.4.2.1
Parent bin: Phytohormone action > cytokinin > perception and signal transduction

Genes assigned to this bin (3):
- CARHR026900
- CARHR216810
- CARHR144390
